EMBL GEMs Intrasporangium calvum DSM 43043: Glycine and Serine Metabolism
Organism: Intrasporangium calvum DSM 43043
10 reactions and 14 genes.
The model file names no subsystems; reactions are grouped by the subsystem or pathway that their identifiers have in BiGG, VMH, KEGG or MetaCyc, so a group may be only a fragment of its pathway.

reaction | equation | compartment | EC | gene rule | PMID
D-serine dehydrogenase | NADP+ + D-Serine <-> 2-Aminomalonate semialdehyde + H+ + NADPH | cytosol | - | WP_013493732.1 | -
L-serine dehydrogenase | NADP+ + L-Serine <-> 2-Aminomalonate semialdehyde + H+ + NADPH | cytosol | 1.1.1.276 | WP_013493732.1 | -
Glycerate kinase | ATP + (R)-Glycerate -> D-Glycerate 2-phosphate + ADP + H+ | cytosol | 2.7.1.31 | WP_013492825.1 | -
Phosphoglycerate dehydrogenase | 3-Phospho-D-glycerate + NAD+ -> 3-Phosphohydroxypyruvate + H+ + NADH | cytosol | 1.1.1.95 | WP_083807903.1 | -
Phosphoserine transaminase | 3-Phosphohydroxypyruvate + L-Glutamate -> 2-Oxoglutarate + O-Phospho-L-serine | cytosol | 2.6.1.52 | WP_013491610.1 | -
Phosphoserine phosphatase (L-serine) | H2O + O-Phospho-L-serine -> Phosphate + L-Serine | cytosol | 3.1.3.3 | WP_013492552.1 or WP_013493866.1 | -
Glycine hydroxymethyltransferase, reversible | L-Serine + 5,6,7,8-Tetrahydrofolate <-> Glycine + H2O + 5,10-Methylenetetrahydrofolate | cytosol | 2.1.2.1 | WP_013493264.1 or WP_013494372.1 | -
Glycine C-acetyltransferase | Acetyl-CoA + Glycine <-> L-2-Amino-3-oxobutanoate + CoA | cytosol | 2.3.1.37 | WP_013494159.1 | -
L-serine deaminase | L-Serine -> Ammonium + Pyruvate | cytosol | 4.3.1.19 | WP_013491025.1 or WP_013493992.1 or WP_013494354.1 or WP_013494370.1 | -
L-threonine dehydrogenase | NAD+ + L-Threonine -> L-2-Amino-3-oxobutanoate + H+ + NADH | cytosol | 1.1.1.103 | WP_013494162.1 | -

Genes: WP_013493732.1, WP_013493264.1, WP_013494372.1, WP_013494159.1, WP_013492825.1, WP_083807903.1, WP_013491610.1, WP_013492552.1, WP_013493866.1, WP_013491025.1, WP_013493992.1, WP_013494354.1, WP_013494370.1, WP_013494162.1